One subsystem of Flavobacterium_frigidarium_A8_bc54_testmultiplegenomes (TheMEMOLab/SalmonMicrobialGenomeAtlas_SMGA), a genome-scale metabolic model of Flavobacterium frigidarium: 31 reactions and 18 genes.

1. Glucosyltransferase IV, reversible
   phosphate + Sucrose <=> D-Fructose + D-Glucose 1-phosphate  (cytosol)
   Genes: Flavobacterium_frigidarium_A8_bc54__testmultiplegenomes.RAST.CDS.341 or Flavobacterium_frigidarium_A8_bc54__testmultiplegenomes.RAST.CDS.342

2. 3-deoxy-D-manno-octulosonic-acid 8-phosphate synthease, reversible
   D-Arabinose 5-phosphate + H2O + Phosphoenolpyruvate <=> 3-Deoxy-D-manno-octulosonate 8-phosphate + phosphate  (cytosol)
   Genes: Flavobacterium_frigidarium_A8_bc54__testmultiplegenomes.RAST.CDS.3899

3. 3-deoxy-manno-octulosonate-8-phosphatase, EC 3.1.3.45
   H2O + 3-Deoxy-D-manno-octulosonate 8-phosphate => 3-Deoxy-D-manno-2-octulosonate + phosphate  (cytosol)
   Genes: Flavobacterium_frigidarium_A8_bc54__testmultiplegenomes.RAST.CDS.3440

4. 3-deoxy-manno-octulosonate cytidylyltransferase, EC 2.7.7.38
   CTP + 3-Deoxy-D-manno-2-octulosonate => CMP-3-deoxy-D-manno-octulosonate + Diphosphate  (cytosol)
   Genes: Flavobacterium_frigidarium_A8_bc54__testmultiplegenomes.RAST.CDS.3038 or Flavobacterium_frigidarium_A8_bc54__testmultiplegenomes.RAST.CDS.3037 or Flavobacterium_frigidarium_A8_bc54__testmultiplegenomes.RAST.CDS.3036

5. 3-deoxy-D-manno-octulosonic acid transferase
   CMP-3-deoxy-D-manno-octulosonate + KDO-lipid IV(A) <=> CMP + H+ + KDO(2)-lipid IV(A)  (cytosol)
   Genes: Flavobacterium_frigidarium_A8_bc54__testmultiplegenomes.RAST.CDS.241

6. Endotoxin Synthesis (lauroyl transferase), EC 2.3.1.241
   Dodecanoyl-ACP (n-C12:0ACP) + KDO(2)-lipid IV(A) => acyl carrier protein + KDO(2)-lipid IV(A) with laurate  (cytosol)
   Genes: Flavobacterium_frigidarium_A8_bc54__testmultiplegenomes.RAST.CDS.2699

7. Endotoxin Synthesis (myristoyl transferase), EC 2.3.1.243
   KDO(2)-lipid IV(A) with laurate + Myristoyl-ACP (n-C14:0ACP) => acyl carrier protein + KDO(2)-lipid (A)  (cytosol)

8. heptosyltransferase I (LPS core synthesis), EC 2.4
   ADP-L-glycero-D-manno-heptose + KDO(2)-lipid (A) => ADP + H+ + heptosyl-kdo2-lipidA  (cytosol)

9. heptosyltransferase II (LPS core synthesis), EC 2
   ADP-L-glycero-D-manno-heptose + heptosyl-kdo2-lipidA => ADP + H+ + heptosyl-heptosyl-kdo2-lipidA  (cytosol)

10. LPS heptose kinase I (LPS core synthesis)
   ATP + heptosyl-heptosyl-kdo2-lipidA => ADP + H+ + phospho-heptosyl-heptosyl-kdo2-lipidA  (cytosol)

11. heptosyltransferase III (LPS core synthesis)
   ADP-L-glycero-D-manno-heptose + phospho-heptosyl-heptosyl-kdo2-lipidA => ADP + H+ + heptosyl-phospho-heptosyl-heptosyl-kdo2-lipidA  (cytosol)
   Genes: Flavobacterium_frigidarium_A8_bc54__testmultiplegenomes.RAST.CDS.2493

12. LPS heptose kinase II (LPS core synthesis)
   ATP + heptosyl-phospho-heptosyl-heptosyl-kdo2-lipidA => ADP + H+ + phospho-heptosyl-phospho-heptosyl-heptosyl-kdo2-lipidA  (cytosol)

13. 3-deoxy-D-manno-octulosonic acid transferase III (LPS core biosynthesis)
   CMP-3-deoxy-D-manno-octulosonate + phospho-heptosyl-phospho-heptosyl-heptosyl-kdo2-lipidA => CMP + H+ + kdo-phospho-heptosyl-phospho-heptosyl-heptosyl-kdo2-lipidA  (cytosol)

14. rhamnosyltransferase I (LPS core biosynthesis)
   dTDP-L-rhamnose + kdo-phospho-heptosyl-phospho-heptosyl-heptosyl-kdo2-lipidA => dTDP + H+ + inner core oligosaccharide lipid A (E coli)  (cytosol)

15. glucosyltransferase I (LPS core synthesis)
   inner core oligosaccharide lipid A (E coli) + UDPglucose => glucosyl-inner core oligosaccharide lipid A + H+ + UDP  (cytosol)

16. galactosyltransferase I (LPS core synthesis)
   glucosyl-inner core oligosaccharide lipid A + UDPglucose => galactosyl-glucosyl-inner core oligosaccharide lipid A + H+ + UDP  (cytosol)

17. glucosyltransferase II (LPS core synthesis)
   galactosyl-glucosyl-inner core oligosaccharide lipid A + UDPglucose => glucosyl-galactosyl-glucosyl-inner core oligosaccharide lipid A + H+ + UDP  (cytosol)

18. glucosyltransferase III (LPS core synthesis)
   glucosyl-galactosyl-glucosyl-inner core oligosaccharide lipid A + UDPglucose => glucosyl-glucosyl-galactosyl-glucosyl-inner core oligosaccharide lipid A + H+ + UDP  (cytosol)

19. heptosyltransferase IV (LPS core synthesis), EC 2.4.1.56
   ADP-L-glycero-D-manno-heptose + glucosyl-glucosyl-galactosyl-glucosyl-inner core oligosaccharide lipid A => ADP + core oligosaccharide lipid A + H+  (cytosol)

20. 3-deoxy-D-manno-octulosonic acid transferase, EC 2.4.99.12
   CMP-3-deoxy-D-manno-octulosonate + 2,3,23-Tetrakis(beta-hydroxymyristoyl)-D-glucosaminyl-1,6-beta-D-glucosamine 1,4-bisphosphate => CMP + H+ + KDO-lipid IV(A)  (cytosol)
   Genes: Flavobacterium_frigidarium_A8_bc54__testmultiplegenomes.RAST.CDS.241

21. sedoheptulose 7-phosphate isomerase (reversible)
   Sedoheptulose 7-phosphate <=> D-Glycero-D-manno-heptose 7-phosphate  (cytosol)

22. D-glycero-D-manno-heptose 7-phosphate kinase
   ATP + D-Glycero-D-manno-heptose 7-phosphate => ADP + D-Glycero-D-manno-heptose 1,7-bisphosphate + H+  (cytosol)

23. D-glycero-D-manno-heptose 1,7-bisphosphate phosphatase
   D-Glycero-D-manno-heptose 1,7-bisphosphate + H2O => D-Glycero-D-manno-heptose 1-phosphate + phosphate  (cytosol)

24. D-glycero-D-manno-hepose 1-phosphate adenyltransferase, EC 2.7.7.70
   ATP + D-Glycero-D-manno-heptose 1-phosphate + H+ => ADP-D-glycero-D-manno-heptose + Diphosphate  (cytosol)

25. ADP-D-glycero-D-manno-heptose epimerase, EC 5.1.3.20
   ADP-D-glycero-D-manno-heptose => ADP-L-glycero-D-manno-heptose  (cytosol)

26. dTDP-4-dehydrorhamnose reductase, reversible
   dTDP-4-dehydro-6-deoxy-L-mannose(2-) + H+ + NADPH <=> dTDP-L-rhamnose + NADP+  (cytosol)
   Genes: Flavobacterium_frigidarium_A8_bc54__testmultiplegenomes.RAST.CDS.1774

27. UDP-3-O-acetylglucosamine deacetylase, EC 3.5.1.108
   H2O + UDP-3-O-(3-hydroxytetradecanoyl)-N-acetylglucosamine => Acetate + UDP-3-O-(3-hydroxytetradecanoyl)-D-glucosamine  (cytosol)
   Genes: Flavobacterium_frigidarium_A8_bc54__testmultiplegenomes.RAST.CDS.2892

28. UDP-3-O-(3-hydroxymyristoyl)glucosamine acyltransferase, EC 2.3.1.191
   (R)-3-Hydroxytetradecanoyl-[acyl-carrier protein] + UDP-3-O-(3-hydroxytetradecanoyl)-D-glucosamine => acyl carrier protein + H+ + UDP-2,3-bis(3-hydroxytetradecanoyl)glucosamine  (cytosol)
   Genes: Flavobacterium_frigidarium_A8_bc54__testmultiplegenomes.RAST.CDS.3963 or Flavobacterium_frigidarium_A8_bc54__testmultiplegenomes.RAST.CDS.2891 or Flavobacterium_frigidarium_A8_bc54__testmultiplegenomes.RAST.CDS.2897

29. Lipid A disaccaride synthase, EC 2.4.1.182
   2,3-Bis(3-hydroxytetradecanoyl)-beta-D-glucosaminyl 1-phosphate + UDP-2,3-bis(3-hydroxytetradecanoyl)glucosamine => H+ + Lipid A Disaccharide + UDP  (cytosol)
   Genes: Flavobacterium_frigidarium_A8_bc54__testmultiplegenomes.RAST.CDS.1488

30. Tetraacyldisaccharide 4kinase, EC 2.7.1.130
   ATP + Lipid A Disaccharide => ADP + H+ + 2,3,23-Tetrakis(beta-hydroxymyristoyl)-D-glucosaminyl-1,6-beta-D-glucosamine 1,4-bisphosphate  (cytosol)
   Genes: Flavobacterium_frigidarium_A8_bc54__testmultiplegenomes.RAST.CDS.1884

31. UDP-sugar hydrolase, EC 3.6.1.54
   H2O + UDP-2,3-bis(3-hydroxytetradecanoyl)glucosamine => 2 H+ + 2,3-Bis(3-hydroxytetradecanoyl)-beta-D-glucosaminyl 1-phosphate + UMP  (cytosol)
   Genes: Flavobacterium_frigidarium_A8_bc54__testmultiplegenomes.RAST.CDS.580

Genes: Flavobacterium_frigidarium_A8_bc54__testmultiplegenomes.RAST.CDS.241, Flavobacterium_frigidarium_A8_bc54__testmultiplegenomes.RAST.CDS.2699, Flavobacterium_frigidarium_A8_bc54__testmultiplegenomes.RAST.CDS.341, Flavobacterium_frigidarium_A8_bc54__testmultiplegenomes.RAST.CDS.342, Flavobacterium_frigidarium_A8_bc54__testmultiplegenomes.RAST.CDS.2493, Flavobacterium_frigidarium_A8_bc54__testmultiplegenomes.RAST.CDS.3038, Flavobacterium_frigidarium_A8_bc54__testmultiplegenomes.RAST.CDS.3037, Flavobacterium_frigidarium_A8_bc54__testmultiplegenomes.RAST.CDS.3036, Flavobacterium_frigidarium_A8_bc54__testmultiplegenomes.RAST.CDS.3440, Flavobacterium_frigidarium_A8_bc54__testmultiplegenomes.RAST.CDS.3899, Flavobacterium_frigidarium_A8_bc54__testmultiplegenomes.RAST.CDS.1488, Flavobacterium_frigidarium_A8_bc54__testmultiplegenomes.RAST.CDS.1774, Flavobacterium_frigidarium_A8_bc54__testmultiplegenomes.RAST.CDS.1884, Flavobacterium_frigidarium_A8_bc54__testmultiplegenomes.RAST.CDS.3963, Flavobacterium_frigidarium_A8_bc54__testmultiplegenomes.RAST.CDS.2891, Flavobacterium_frigidarium_A8_bc54__testmultiplegenomes.RAST.CDS.2897, Flavobacterium_frigidarium_A8_bc54__testmultiplegenomes.RAST.CDS.2892, Flavobacterium_frigidarium_A8_bc54__testmultiplegenomes.RAST.CDS.580

Subsystem: Lipopolysaccharide biosynthesis